Taurine and hypotaurine metabolism - Candidatus Azobacteroides pseudotrichonymphae
KEGG pathway aps00430
Organism: Candidatus Azobacteroides pseudotrichonymphae (Prokaryotes > Bacteria > Bacteroidota > Azobacteroides)
Projected from a reference pathway through KEGG orthologs, so not all of it need apply to this organism.
Class: Metabolism > Metabolism of other amino acids

## Phosphate acetyltransferase-acetate kinase pathway, acetyl-CoA => acetate (module M00579, complete in this genome)
(1) Acetyl-CoA <=> Acetyl phosphate. Acetyl-CoA + Orthophosphate <=> CoA + Acetyl phosphate (R00230, EC 2.3.1.8). Catalysed by phosphate acetyltransferase: CFPG_108.
(2) Acetyl phosphate <=> Acetate. ATP + Acetate <=> ADP + Acetyl phosphate (R00315, EC 2.7.2.1). Catalysed by acetate kinase: CFPG_158.

## Modules complete in this genome
  Phosphate acetyltransferase-acetate kinase pathway, acetyl-CoA => acetate (M00579)
